Drug metabolism - cytochrome P450 - Gambusia affinis (western mosquitofish)
KEGG pathway gaf00982
Organism: Gambusia affinis (western mosquitofish) (Eukaryotes > Animals > Fishes > other Teleostei)
Genes are placed on KEGG's reference pathway by orthology. The organism may not use every step.
Class: Metabolism > Xenobiotics biodegradation and metabolism

[Reactions]
- Morphine (BAN) => Morphine-3-glucuronide. Morphine + UDP-glucuronate <=> Morphine-3-glucuronide + UDP (R08262, EC 2.4.1.17). Catalysed by glucuronosyltransferase: 122844497, 122844498, 122844500, 122844520, 122844659, 122844675, 122844679, 122819230, 122820200, 122820244, 122820248, 122820249, 122839567, 122839568, 122828512, 122828513, 122828514, 122828692, 122828693, 122828695, 122828696, 122835323, 122822693, 122840734.
- Morphine (BAN) => Morphine-6-glucuronide. Morphine + UDP-glucuronate <=> Morphine-6-glucuronide + UDP (R08263, EC 2.4.1.17). Catalysed by glucuronosyltransferase: 122844497, 122844498, 122844500, 122844520, 122844659, 122844675, 122844679, 122819230, 122820200, 122820244, 122820248, 122820249, 122839567, 122839568, 122828512, 122828513, 122828514, 122828692, 122828693, 122828695, 122828696, 122835323, 122822693, 122840734.
- Codeine (USP) => Codeine-6-glucuronide. UDP-glucuronate + Codeine <=> UDP + Codeine-6-glucuronide (R08261, EC 2.4.1.17). Catalysed by glucuronosyltransferase: 122844497, 122844498, 122844500, 122844520, 122844659, 122844675, 122844679, 122819230, 122820200, 122820244, 122820248, 122820249, 122839567, 122839568, 122828512, 122828513, 122828514, 122828692, 122828693, 122828695, 122828696, 122835323, 122822693, 122840734.
- Tamoxifen (INN) => Tamoxifen N-oxide. Tamoxifen + Oxygen + NADPH + H+ <=> Tamoxifen N-oxide + NADP+ + H2O (R08266, EC 1.14.13.8). Catalysed by dimethylaniline monooxygenase (N-oxide forming) / hypotaurine monooxygenase: 122838758, 122838759, 122838760.
- Aldophosphamide => 4-Glutathionyl cyclophosphamide. Aldophosphamide + Glutathione <=> 4-Glutathionyl cyclophosphamide + H2O (R08280, EC 2.5.1.18). Catalysed by glutathione S-transferase: mgst3b (122845661), 122845853, gstr (122843816), 122843817, gsta.1 (122842331), 122834058, 122834066, 122842569, 122828504, gstt2 (122828631), gstt1b (122839996), 122842972, 122843149, 122843150, mgst3a (122840631), 122843702, mgst2 (122836556); glutathione S-transferase kappa 1: 122831033.
- Aldophosphamide => Alcophosphamide. Aldophosphamide + NADH + H+ <=> Alcophosphamide + NAD+ (R08281, EC 1.1.1.1). Catalysed by S-(hydroxymethyl)glutathione dehydrogenase / alcohol dehydrogenase: 122846667, 122846668, 122846671, 122836534, 122836535.
- Aldophosphamide => Carboxyphosphamide. Aldophosphamide + NAD+ + H2O <=> Carboxyphosphamide + NADH + H+ (R08282, EC 1.2.1.5). Catalysed by aldehyde dehydrogenase (NAD(P)+): aldh3b1 (122821295), aldh3b4 (122828176).
- Aldophosphamide => Carboxyphosphamide. Aldophosphamide + NADP+ + H2O <=> Carboxyphosphamide + NADPH + H+ (R08283, EC 1.2.1.5). Catalysed by aldehyde dehydrogenase (NAD(P)+): aldh3b1, aldh3b4.
- 2-Phenyl-1,3-propanediol monocarbamate => 3-Carbamoyl-2-phenylpropionaldehyde. 2-Phenyl-1,3-propanediol monocarbamate + NAD+ <=> 3-Carbamoyl-2-phenylpropionaldehyde + NADH + H+ (R08306, EC 1.1.1.1). Catalysed by S-(hydroxymethyl)glutathione dehydrogenase / alcohol dehydrogenase: 122846667, 122846668, 122846671, 122836534, 122836535.
- 3-Carbamoyl-2-phenylpropionaldehyde => 3-Carbamoyl-2-phenylpropionic acid. 3-Carbamoyl-2-phenylpropionaldehyde + NAD+ + H2O <=> 3-Carbamoyl-2-phenylpropionic acid + NADH + H+ (R08307, EC 1.2.1.5). Catalysed by aldehyde dehydrogenase (NAD(P)+): aldh3b1, aldh3b4.
- 4-Hydroxy-5-phenyltetrahydro-1,3-oxazin-2-one => 5-Phenyl-1,3-oxazinane-2,4-dione. 4-Hydroxy-5-phenyltetrahydro-1,3-oxazin-2-one + NAD+ <=> 5-Phenyl-1,3-oxazinane-2,4-dione + NADH + H+ (R08310, EC 1.1.1.1). Catalysed by S-(hydroxymethyl)glutathione dehydrogenase / alcohol dehydrogenase: 122846667, 122846668, 122846671, 122836534, 122836535.
- Didemethylcitalopram => Citalopram aldehyde. Didemethylcitalopram + H2O + Oxygen <=> Citalopram aldehyde + Ammonia + Hydrogen peroxide (R08348, EC 1.4.3.4). Catalysed by monoamine oxidase: si:ch211-127i16.2 (122847269), maoa (122840321).
- Citalopram aldehyde => Citalopram propionic acid. Citalopram aldehyde + H2O + Oxygen <=> Citalopram propionic acid + Hydrogen peroxide (R08349, EC 1.2.3.1). Catalysed by aldehyde oxidase: aox6 (122827269).
- Demethylcitalopram => Citalopram aldehyde. Demethylcitalopram + Oxygen + H2O <=> Citalopram aldehyde + Methylamine + Hydrogen peroxide (R08347, EC 1.4.3.4). Catalysed by monoamine oxidase: si:ch211-127i16.2, maoa.
- Citalopram (USP/INN) => Citalopram aldehyde. Citalopram + Oxygen + H2O <=> Citalopram aldehyde + Dimethylamine + Hydrogen peroxide (R08346, EC 1.4.3.4). Catalysed by monoamine oxidase: si:ch211-127i16.2, maoa.

[Compounds on the reference map, across all species]
Acrolein; Morphine; Hydroxytamoxifen; Codeine; Chloroacetaldehyde; Carbamazepine; Ifosfamide; Lidocaine; Tamoxifen; Methadone; Valproic acid; Oxcarbazepine; 10-Hydroxycarbazepine; Dihydroxycarbazepine; Carbamazepine-10,11-epoxide; Felbamate; Citalopram; 4-Hydroxycyclophosphamide; 4-Ketocyclophosphamide; Aldophosphamide; Carboxyphosphamide; Phosphoramide mustard; Cyclophosphamide; Levomethadyl acetate; 2,6-Dimethylaniline; 4-Glutathionyl cyclophosphamide; Normorphine; alpha-Hydroxytamoxifen; Tamoxifen N-oxide; N-Desmethyltamoxifen; Endoxifen; N,N-Didesmethyltamoxifen; alpha-Hydroxy-N-desmethyltamoxifen; Dechloroethylcyclophosphamide; Alcophosphamide; Nornitrogen mustard; 4-Hydroxyifosfamide; 4-Ketoifosfamide; 2-Dechloroethylifosfamide; Aldoifosfamide; Carboxyifosfamide; Alcoifosfamide; Isophosphoramide mustard; 3-Hydroxylidocaine; Monoethylglycinexylidide; Glycinexylidide; 4-Hydroxy-2,6-dimethylaniline; 2-Amino-3-methylbenzoate; 3-Hydroxymonoethylglycinexylidide; Norcodeine; Codeine-6-glucuronide; Morphine-6-glucuronide; 2-Hydroxyfelbamate; p-Hydroxyfelbamate; 2-Phenyl-1,3-propanediol monocarbamate; 3-Carbamoyl-2-phenylpropionaldehyde; 3-Carbamoyl-2-phenylpropionic acid; Atropaldehyde; 4-Hydroxy-5-phenyltetrahydro-1,3-oxazin-2-one; 5-Phenyl-1,3-oxazinane-2,4-dione; 2-Hydroxycarbamazepine; 3-Hydroxycarbamazepine; 2,3-Dihydroxycarbamazepine; 2-Hydroxyiminostilbene; 2H-Dibenz[b,f]azepin-2-one; Carbamazepine-o-quinone; Citalopram N-oxide; Demethylcitalopram; Didemethylcitalopram; Citalopram propionic acid; Citalopram aldehyde; Morphine-3-glucuronide; 2-n-Propyl-4-pentenoic acid; 4-Hydroxyvalproic acid; 5-Hydroxyvalproic acid; 3-Hydroxyvalproic acid; 3-Oxovalproic acid; 2-n-Propyl-2-pentenoic acid; 2-n-Propyl-3-pentenoic acid; 2-n-Propyl-4-oxopentanoic acid; 2-Propyl-2,4-pentadienoic acid; 2-Propylsuccinic acid; 2-Propylglutaric acid; 2-Ethylidene-1,5-dimethyl-3,3-diphenylpyrrolidine; 2-Ethyl-5-methyl-3,3-diphenyl-1-pyrroline; L-alpha-Acetyl-N-normethadol; L-alpha-Acetyl-N,N-dinormethadol
